Thymidylate biosynthesis in Fluviibacter phosphoraccumulans ICHIAU1

Genome GCF_009938305.1 (Betaproteobacteria); 5 of 7 orthologous groups present.

- NrdD, Anaerobic ribonucleoside-triphosphate reductase (COG1328; EC 1.1.98.6): ICHIAU1_RS05890 (WP_174237208.1, 920 aa)
- Dcd, dCTP deaminase (COG0717; EC 3.5.4.13): ICHIAU1_RS04565 (WP_162050608.1, 188 aa)
- Dut, dUTP pyrophosphatase (dUTPase) (COG0756; EC 3.6.1.23): ICHIAU1_RS04980 (WP_162050537.1, 149 aa)
- ThyA, Thymidylate synthase (COG0207; EC 2.1.1.45): ICHIAU1_RS04590 (WP_162050603.1, 282 aa)
- Tmk, Thymidylate kinase (COG0125; EC 2.7.4.9): ICHIAU1_RS08635 (WP_162049876.1, 207 aa)
Not found in this genome: Dut2 (COG4508), ThyX (COG1351)
